KBase model GCF_000764555.1: Glycolysis / Gluconeogenesis
Organism: Candidatus Francisella endociliophora
17 reactions and 16 genes.
The model file names no subsystems; reactions are grouped by the subsystem or pathway that their identifiers have in BiGG, VMH, KEGG or MetaCyc, so a group may be only a fragment of its pathway.

reaction | equation | compartment | EC | gene rule | PMID
rxn00247_c0: ATP:oxaloacetate carboxy-lyase (transphosphorylating;phosphoenolpyruvate-forming) | ATP + Oxaloacetate → ADP + CO2 + Phosphoenolpyruvate | cytosol | 4.1.1.49 | QI37_RS03815 | -
rxn00148_c0: ATP:pyruvate 2-O-phosphotransferase | ATP + Pyruvate ⇌ ADP + Phosphoenolpyruvate + H+ | cytosol | 2.7.1.40 | QI37_RS08945 | -
rxn00459_c0: 2-phospho-D-glycerate hydro-lyase (phosphoenolpyruvate-forming) | 2-Phospho-D-glycerate ⇌ H2O + Phosphoenolpyruvate | cytosol | 4.2.1.11 | QI37_RS09485 | -
rxn00781_c0: D-Glyceraldehyde-3-phosphate:NAD+ oxidoreductase(phosphorylating) | NAD + Phosphate + Glyceraldehyde3-phosphate ⇌ NADH + H+ + 1,3-Bisphospho-D-glycerate | cytosol | 1.2.1.12, 1.2.1.59 | QI37_RS08935 | -
rxn01100_c0: ATP:3-phospho-D-glycerate 1-phosphotransferase | ATP + 3-Phosphoglycerate ⇌ ADP + 1,3-Bisphospho-D-glycerate | cytosol | 2.7.2.3 | QI37_RS08940 | -
rxn00506_c0: Acetaldehyde:NAD+ oxidoreductase | H2O + NAD + Acetaldehyde → NADH + Acetate + 2 H+ | cytosol | 1.2.1.3, 1.2.1.5 | QI37_RS04155 | -
rxn00175_c0: Acetate:CoA ligase (AMP-forming) | ATP + CoA + Acetate ⇌ PPi + AMP + Acetyl-CoA + H+ | cytosol | 6.2.1.1 | QI37_RS00285 | -
rxn01871_c0: acetyl-CoA:enzyme N6-(dihydrolipoyl)lysine S-acetyltransferase | Acetyl-CoA + Dihydrolipoamide ⇌ CoA + S-Acetyldihydrolipoamide | cytosol | 2.3.1.12 | QI37_RS08195 | -
rxn02342_c0: 2-(alpha-Hydroxyethyl)thiamine diphosphate:lipoamide | Lipoamide + 2-Hydroxyethyl-ThPP ⇌ TPP + S-Acetyldihydrolipoamide | cytosol | 1.2.4.1 | QI37_RS08190 | -
rxn00011_c0: pyruvate:thiamin diphosphate acetaldehydetransferase (decarboxylating) | Pyruvate + TPP + H+ → CO2 + 2-Hydroxyethyl-ThPP | cytosol | 1.2.4.1, 2.2.1.6, 4.1.1.1 | QI37_RS08190 | -
rxn00499_c0: (S)-Lactate:NAD+ oxidoreductase | NAD + L-Lactate ⇌ NADH + Pyruvate + H+ | cytosol | 1.1.1.27 | QI37_RS07315 | -
rxn00747_c0: D-glyceraldehyde-3-phosphate aldose-ketose-isomerase | Glyceraldehyde3-phosphate ⇌ Glycerone-phosphate | cytosol | 5.3.1.1 | QI37_RS05435 | -
rxn08615_c0: glycogen synthase (ADPGlc) | ADPglucose + glycogen(n-1) ⇌ ADP + Glycogen | cytosol | 2.4.1.21 | QI37_RS03920 | -
rxn01106_c0: 2-Phospho-D-glycerate 2,3-phosphomutase | 2-Phospho-D-glycerate ⇌ 3-Phosphoglycerate | cytosol | 5.4.2.1, 5.4.2.11, 5.4.2.12 | QI37_RS09110 | -
rxn00704_c0: alpha-D-Glucose 1-phosphate 1,6-phosphomutase | Glucose-1-phosphate ⇌ D-glucose-6-phosphate | cytosol | 5.4.2.2, 5.4.2.5 | QI37_RS03930 and QI37_RS08185 | -
rxn01977_c0: alpha-D-Glucose 6-phosphate ketol-isomerase | D-glucose-6-phosphate ⇌ beta-D-Glucose 6-phosphate | cytosol | 5.1.3.15, 5.3.1.9 | QI37_RS09165 | -
rxn02380_c0: beta-D-Glucose 6-phosphate ketol-isomerase | beta-D-Glucose 6-phosphate ⇌ D-fructose-6-phosphate | cytosol | 5.3.1.9 | QI37_RS09165 | -

Genes: QI37_RS03815, QI37_RS08190, QI37_RS08945, QI37_RS08935, QI37_RS04155, QI37_RS09165, QI37_RS07315, QI37_RS05435, QI37_RS03920, QI37_RS08195, QI37_RS08940, QI37_RS09110, QI37_RS09485, QI37_RS00285, QI37_RS03930, QI37_RS08185